Translation factors in Candidatus Endoriftia persephone

Genome GCF_023733635.1 (Gammaproteobacteria); 11 of 21 orthologous groups present.

- TufA, Translation elongation factor EF-Tu, a GTPase (COG0050): L0Y14_RS01695 (WP_251859242.1, 396 aa)
- Pth, Peptidyl-tRNA hydrolase (COG0193; EC 3.1.1.29): L0Y14_RS01650 (WP_005960822.1, 197 aa)
- PrfA, Protein chain release factor RF1 (COG0216): L0Y14_RS14985 (WP_006475121.1, 359 aa)
- Efp, Translation elongation factor P (EF-P)/translation initiation factor 5A (eIF-5A) (COG0231): L0Y14_RS07720 (WP_005965230.1, 188 aa), L0Y14_RS12900 (WP_006474810.1, 190 aa)
- Tsf, Translation elongation factor EF-Ts (COG0264): L0Y14_RS04810 (WP_005959108.1, 294 aa)
- InfC, Translation initiation factor IF-3 (COG0290): L0Y14_RS06085 (WP_039960351.1, 172 aa)
- InfA, Translation initiation factor IF-1 (COG0361): L0Y14_RS08180 (WP_005959039.1, 72 aa)
- FusA, Translation elongation factor EF-G, a GTPase (COG0480): L0Y14_RS01755 (WP_040820199.1, 697 aa), L0Y14_RS06820 (WP_006474122.1, 676 aa), L0Y14_RS07060 (WP_005965298.1, 692 aa)
- InfB, Translation initiation factor IF-2, a GTPase (COG0532): L0Y14_RS05085 (WP_006474942.1, 873 aa)
- PrfB, Protein chain release factor PrfB (COG1186): L0Y14_RS08410 (WP_138921726.1, 365 aa), L0Y14_RS10630 (WP_005961813.1, 137 aa)
- PrfC, Peptide chain release factor RF-3 (COG4108): L0Y14_RS13710 (WP_005959785.1, 527 aa)
Not found in this genome: SUI1 (COG0023), SUI2 (COG1093), GCD2 (COG1184), eRF1 (COG1503), GCD7 (COG1601), TIF6 (COG1976), EFB1 (COG2092), SelB (COG3276), TEF1 (COG5256), GCD11 (COG5257)
